Organism: Vibrio renipiscarius. Proteins placed by automatic annotation (unreviewed entries).

Sub-pathway: L-asparagine from L-aspartate (ammonia route)
Step 1 of 1: aspartate--ammonia ligase (EC 6.3.1.1). Genes: asnA (OJ16_18145, A0A0C2NAP3)
  L-aspartate + NH4(+) + ATP = L-asparagine + AMP + diphosphate + H(+) [RHEA:11372]

Pathway: L-asparagine biosynthesis (amino-acid biosynthesis) in Vibrio renipiscarius.
